EMBL GEMs Nocardia vermiculata NBRC 100427: Exchange and demand reactions
Organism: Nocardia vermiculata NBRC 100427
131 reactions.

Boundary reactions, extracellular space, both ways: D-Glucose; H2O; H+; 2-Phosphoglycolate; L-Leucine; L-alanine-D-glutamate-meso-2,6-diaminoheptanedioate; 4-Aminobenzoate; Chloride; L-alanine-D-glutamate-meso-2,6-diaminoheptanedioate-D-alanine; L-Arabinose; Acetaldehyde; Acetate; Choline; N-Acetylneuraminate; Phosphate; Acetyl-cystine-bimane; Ammonium; 2-Oxoglutarate; D-Alanyl-D-alanine; L-Asparagine; D-Alanine; L-Glutamine; Glycine; L-Serine; L-Threonine; L-Arginine; N-Acetyl-D-glucosamine(anhydrous)N-Acetylmuramic acid; D Arabinose; Fe3+; L-Lysine; Ornithine; Arsenite; Arsenate; Potassium; L-Proline; Cellobiose; Bimane; R R 2 3 Butanediol; Butanesulfonate; Butanesulfonate; Butyrate (n-C4:0); Benzoate; Calcium; Choline sulfate; Citrate; Magnesium; Mn2+; Co2+; Zinc; Succinate; CMP; CO2; Cytosine; Cu2+; Cyanate; O2; L-Glutamate; Diacetyl; Decanoate (n-C10:0); Dodecanoate (n-C12:0); D-Lactate; Deoxyribose; D-Serine; D-Galacturonate; Hexadecenoate (n-C16:1); Tetradecanoate (n-C14:0); Ethanolamine; Ethanesulfonate; Ethanesulfonate; Fe2+; Enterochelin; D-Fructose; L-Fucose; Glycerophosphoglycerol; D-Galactose; Galactitol; D-Gluconate; D-Glucuronate; Glycine betaine; GMP; Guanine; Hydrogen sulfide; 3-hydroxycinnamic acid; Protoheme; Hexanesulfonate; L-Histidine; 4-Hydroxyphenylacetate; 3-(3-hydroxy-phenyl)propionate; Hypoxanthine; Taurine; L-Isoleucine; Myo-Inositol; Isethionic acid; Isethionate; Lactose; L-Lactate; D-Malate; Maltoheptaose; Two linked disacharide pentapeptide murein units (uncrosslinked, middle of chain); Two disacharide linked murein units, pentapeptide crosslinked tetrapeptide (A2pm->D-ala) (middle of chain); Two disacharide linked murein units, pentapeptide corsslinked tripeptide (A2pm->A2pm) (middle of chain); Three linked disacharide pentapeptide murein units (uncrosslinked, middle of chain); Three disacharide linked murein units (pentapeptide crosslinked tetrapeptide (A2pm->D-ala) tetrapeptide corsslinked tetrapeptide (A2pm->D-ala)) (middle of chain); Undecaprenyl-diphospho-N-acetylmuramoyl-(N-acetylglucosamine)-L-ala-D-glu-meso-2,6-diaminopimeloyl-D-ala-D-ala; Undecaprenyl diphosphate; Methanesulfonate; Nitrite; Nitric oxide; Undecaprenyl diphosphate galactose-rhamnose-mannose-abequose-acetyl; Octanoate (n-C8:0); Phthiocerol dimycocerosate A (Mtb); Pyruvate; Sulfate; L-Valine; Ribitol; Spermidine; Urea; Salmochelin-S4; D-Sorbitol; Shikimate; Sulfur; Sulfoacetate; Sulfoacetate; D-tartrate; L-tartrate; Thymidine; Thiosulfate; Xanthosine; D-Xylose.
Boundary reactions, cytosol, leaves the system: 4-Hydroxy-benzyl alcohol; Siroheme.